EMBL GEMs Syntrophomonas palmitatica JCM 14374, a genome-scale metabolic model of Syntrophomonas palmitatica JCM 14374: subsystems with one or two reactions
The model file names no subsystems; reactions are grouped by the subsystem or pathway that their identifiers have in BiGG, VMH, KEGG or MetaCyc, so a group may be only a fragment of its pathway.

1. 4-Aminobutyraldehyde:NAD+ oxidoreductase, EC 1.2.1.3
   4-Aminobutanal + H2O + NADP+ => 4-Aminobutanoate + 2 H+ + NADPH  (cytosol)
Subsystem: Urea cycle and metabolism of amino groups

1. 4-hydroxybutanoyl-CoA dehydratase
   4-Hydroxybutanoyl-CoA => H2O + Vinylacetyl-CoA  (cytosol)
2. HCO3 equilibration reaction, EC 4.2.1.1
   CO2 + H2O <=> H+ + Bicarbonate  (cytosol)
   Genes: WP_054696212.1 (can also be spontaneous)
Subsystem: Butanoate metabolism

1. Phosphoacetylglucosamine mutase, EC 5.4.2.3
   N-Acetyl-D-glucosamine 6-phosphate <=> N-Acetyl-D-glucosamine 1-phosphate  (cytosol)
   Genes: WP_054694210.1
Subsystem: Aminosugars metabolism

1. Adenylate kinase (d form)
   DAMP + DATP <=> 2 DADP  (cytosol)
   Genes: WP_054697845.1
2. Adenylate kinase
   CTP + DCMP <=> CDP + DCDP  (cytosol)
Subsystem: Nucleotides

1. 4 amino 5 hydroxymethyl 2 methylpyrimidine synthetase
   5-amino-1-(5-phospho-D-ribosyl)imidazole + H2O => 4-Amino-5-hydroxymethyl-2-methylpyrimidine + Glycolaldehyde + 0.5 O2 + Phosphate  (cytosol)
2. Biotin synthase, EC 2.8.1.6
   Dethiobiotin + 2 Sulfur => Biotin + H+ + Hydrogen sulfide  (cytosol)
Subsystem: Coenzymes and prosthetic groups

1. Phosphoribosylaminoimidazole carboxylase, EC 4.1.1.21
   5-amino-1-(5-phospho-D-ribosyl)imidazole + CO2 <=> 5-amino-1-(5-phospho-D-ribosyl)imidazole-4-carboxylate + H+  (cytosol)
   Genes: WP_054692190.1
Subsystem: IMP Biosynthesis

1. Aldehyde dehydrogenase (indole-3-acetaldehyde, NAD), EC 1.2.1.3
   H2O + NAD+ + Indole 3 acetaldehyde => 2 H+ + NADH + Indole 3 acetate  (cytosol)
2. Tryptophan transaminase, EC 2.6.1.27
   2-Oxoglutarate + L-Tryptophan <=> L-Glutamate + Indolepyruvate  (cytosol)
   Genes: WP_054692876.1
Subsystem: Tryptophan metabolism

1. Adenosine 5'-phosphosulfate reductase;, EC 1.8.4.10
   Adenosine 5'-phosphosulfate + Reduced thioredoxin => AMP + 2 H+ + Sulfite + Oxidized thioredoxin  (cytosol)
2. Sulfite reductase (cytochrome) periplasmic
   8 H+ + Sulfite + 6 Periplasmic cytochromes c type - reduced => 3 H2O + Hydrogen sulfide + 6 Periplasmic cytochromes c type oxidized  (periplasm)
Subsystem: Sulfur metabolism

1. BC10 new
   2 H+ [cytosol] + 2 Ferricytochrome c-553 [cytosol] + Menaquinol 6 [cytosol] => 4 H+ [extracellular space] + Menaquinone 6 [cytosol] + 2 Ferrocytochrome c-553 [cytosol]
Subsystem: Respiratory chain

1. Betaine-aldehyde dehydrogenase, EC 1.2.1.8
   Betaine aldehyde + H2O + NAD+ => Glycine betaine + 2 H+ + NADH  (cytosol)
   Genes: WP_054696598.1
Subsystem: Glycine, serine and threonine metabolism

1. Betaine-aldehyde dehydrogenase, EC 1.2.1.8
   Betaine aldehyde + H2O + NADP+ => Glycine betaine + 2 H+ + NADPH  (cytosol)
   Genes: WP_054696598.1
2. CHOLINE-SULFATASE-RXN, EC 3.1.6.6
   H2O + Choline sulfate => Choline + H+ + Sulfate  (cytosol)
Subsystem: Alternate Carbon and Nitrogen source, Amines and Polyamines Metabolism

1. CCP, EC 1.11.1.5
   2 H+ + Hydrogen peroxide + 2 Ferrocytochrome c-553 => 2 H2O + 2 Ferricytochrome c-553  (cytosol)
Subsystem: ROS Detoxification

1. Choline dehydrogenase, EC 1.1.1.1
   Choline + NAD+ => Betaine aldehyde + H+ + NADH  (cytosol)
   Genes: WP_054696601.1
Subsystem: Other Amino Acid Metabolism

1. Choline dehydrogenase  FAD dependent, EC 1.1.99.1
   Choline + FAD => Betaine aldehyde + FADH2  (cytosol)
   Genes: WP_054696601.1
Subsystem: Other function

1. Choline sulfate ABC transporter
   ATP [cytosol] + H2O [cytosol] + Choline sulfate [periplasm] => ADP [cytosol] + H+ [cytosol] + Phosphate [cytosol] + Choline sulfate [cytosol]
Subsystem: Transport, ABC system

1. Dihydroneopterin aldolase
   Dihydroneopterin => Glycolaldehyde + 2 Amino 4 hydroxy 6 hydroxymethyl 7 8 dihydropteridine  (cytosol)
   Genes: WP_054695069.1
2. Dihydropteroate synthase
   4-Aminobenzoate + 2 Amino 4 hydroxy 6 hydroxymethyl 7 8 dihydropteridine => Dihydropteroate + H2O  (cytosol)
   Genes: WP_054695072.1
Subsystem: Folate biosynthesis

1. DHORD3, EC 1.3.3.1
   (S)-Dihydroorotate + Menaquinone 6 <=> Orotate + Menaquinol 6  (cytosol)
Subsystem: UTP/CTP de novo Synthesis

1. GTP cyclohydrolase II
   GTP + 3 H2O => Formate + 2 H+ + Diphosphate + 2 5 Diamino 6 hydroxy 4 5 phosphoribosylamino pyrimidine  (cytosol)
2. Diaminohydroxyphosphoribosylaminopyrimidine deaminase
   H+ + H2O + 2 5 Diamino 6 hydroxy 4 5 phosphoribosylamino pyrimidine => 5-Amino-6-(5'-phosphoribosylamino)uracil + Ammonium  (cytosol)
   Genes: WP_083453908.1
Subsystem: Riboflavin metabolism

1. Dehydroshikimate dehydratase, EC 4.2.1.118
   3-Dehydroshikimate => H2O + 3,4-Dihydroxybenzoate  (cytosol)
Subsystem: Aromatic Compounds Degradation, B Ketoadipate pathway

1. Decaprenyl synthase, EC 2.5.1.91
   Farnesyl diphosphate + 7 Isopentenyl diphosphate => 7 Diphosphate + All trans Decaprenyl diphosphate  (cytosol)
   Genes: WP_054694349.1
2. Undecaprenyl-diphosphate synthase
   Isopentenyl diphosphate + All trans Decaprenyl diphosphate => Diphosphate + Undecaprenyl diphosphate  (cytosol)
   Genes: WP_054694349.1
Subsystem: Polyprenyl Metabolism

1. D Fructose 1 phosphate D glyceraldehyde 3 phosphate lyase, EC 4.1.2.13
   D-Fructose 1-phosphate <=> Dihydroxyacetone phosphate + D-Glyceraldehyde  (cytosol)
   Genes: WP_054693518.1
2. Mannose 1 phosphate guanylyltransferase, EC 2.7.7.13
   GTP + H+ + D-Mannose 1-phosphate => GDP-D-mannose + Diphosphate  (cytosol)
   Genes: WP_054694094.1
Subsystem: Fructose and mannose metabolism

1. FmnRD dependent monooxygenase  methanesulfonate
   Methanesulfonate + O2 + Flavin mononucleotide reduced => Formaldehyde + FMN + H+ + H2O + Sulfite  (cytosol)
Subsystem: Phosphate and sulfur

1. Flavodoxin reductase (NADPH)
   2 Flavodoxin semi oxidized + NADPH => 2 Flavodoxin reduced + H+ + NADP+  (cytosol)
Subsystem: Iron uptake and metabolism

1. FMN reductase  NADPH dependent
   FMN + H+ + NADPH => NADP+ + Flavin mononucleotide reduced  (cytosol)
   Genes: WP_054694014.1
Subsystem: Membrane bioenergetics

1. Ferredoxin---NADP+ reductase, EC 1.18.1.2
   H+ + NADP+ + 2 Reduced ferredoxin <=> NADPH + 2 Oxidized ferredoxin  (cytosol)
Subsystem: Photosynthesis

1. Hydrolysis of glucomannan
   3 H2O + Glucomannan (n=4 repeat units, glc beta-1,4 man) => D-Glucose + 3 D-Mannose  (cytosol)
Subsystem: Mannan Metabolism

1. D-glucarate transport via proton symport, reversible
   D-Glucarate [extracellular space] + H+ [extracellular space] <=> D-Glucarate [cytosol] + H+ [cytosol]
   Genes: WP_083453836.1
2. 4-aminobutyrate/glutamate antiport
   4-Aminobutanoate [cytosol] + L-Glutamate [extracellular space] <=> L-Glutamate [cytosol] + 4-Aminobutanoate [extracellular space]
Subsystem: Putative Transporters

1. Glyoxalase I; Ni-dependent, EC 4.4.1.5
   (R)-S-Lactoylglutathione <=> Reduced glutathione + Methylglyoxal  (cytosol)
   Genes: WP_083454034.1
Subsystem: Calvin cycle/Pentose phosphate pathway

1. Hydroxylamine reductase, EC 1.7.99.1
   2 H+ + NADH + Hydroxylamine => H2O + NAD+ + Ammonium  (cytosol)
   Genes: WP_054694278.1
Subsystem: Nitrite metabolism

1. HSDx, EC 1.1.1.3
   L-Homoserine + NAD+ <=> L-Aspartate 4-semialdehyde + H+ + NADH  (cytosol)
   Genes: WP_054697447.1
Subsystem: Glycine, serine, alanine, and threonine metabolism

1. Methyl cis aconitase
   2-Methylcitrate <=> Methylisocitrate  (cytosol)
Subsystem: Carbohydrates and related molecules

1. MYCTR
   NADP+ + 2 Mycothiol (reduced) <=> H+ + NADPH + Mycothiol (oxidized - dimer)  (cytosol)
2. MYCTR2
   Oxidized glutathione + 2 Mycothiol (reduced) <=> 2 Reduced glutathione + Mycothiol (oxidized - dimer)  (cytosol)
Subsystem: Redox Metabolism

1. Nicotinate-mononucleotide adenylyltransferase, EC 6.3.5.1
   ATP + Deamino-NAD+ + L-Glutamine + H2O => AMP + L-Glutamate + H+ + NAD+ + Diphosphate  (cytosol)
2. Purine nucleoside phosphorylase, EC 2.4.2.1
   Phosphate + N Ribosylnicotinamide C11H15N2O5 <=> H+ + Nicotinamide + Alpha-D-Ribose 1-phosphate  (cytosol)
Subsystem: NAD Metabolism

1. Nucleoside-triphosphatase (ATP), EC 3.6.4.9
   ATP + H2O => ADP + H+ + Phosphate  (cytosol)
   Genes: WP_054693700.1 or WP_054694638.1 or WP_083453915.1
2. ATP maintenance requirement, EC 3.6.1.15, 3.6.1.3, 3.6.1.5
   ATP + H2O => ADP + H+ + Phosphate  (cytosol)
   Genes: none (spontaneous)
Subsystem: Biomass and maintenance functions

1. Nitrite Reductase (hydroxylamine forming)
   5 H+ + Nitrite + 2 Ferredoxin (reduced form 4:2) => H2O + 2 Ferredoxin (oxidized form 4:2) + Hydroxylamine  (cytosol)
Subsystem: Nitrate Reduction Pathway

1. Pyruvate carboxylase, EC 6.4.1.1
   ATP + Bicarbonate + Pyruvate => ADP + H+ + Oxaloacetate + Phosphate  (cytosol)
   Genes: WP_054692676.1 and WP_083453806.1
Subsystem: TCA cycle

1. Phosphoribosylaminoimidazole synthetase, EC 6.3.3.1
   ATP + 2-(Formamido)-N1-(5-phospho-D-ribosyl)acetamidine => ADP + 5-amino-1-(5-phospho-D-ribosyl)imidazole + H+ + Phosphate  (cytosol)
   Genes: WP_054692178.1
Subsystem: Nucleotides and nucleic acids

1. Ribitol transport in via proton symporter
   H+ [extracellular space] + Ribitol [extracellular space] => H+ [cytosol] + Ribitol [cytosol]
2. Ribitol dehydrogenase, EC 1.1.1.56
   NAD+ + Ribitol <=> H+ + NADH + D-Ribulose  (cytosol)
Subsystem: Pentose and glucuronate interconversions

1. Serine-pyruvate aminotransferase, EC 2.6.1.51
   Pyruvate + L-Serine <=> L-Alanine + Hydroxypyruvate  (cytosol)
   Genes: WP_054696049.1
Subsystem: Alanine, aspartate and glutamate metabolism

1. Serine-glyoxilate aminotransferase, EC 2.6.1.45
   Glyoxylate + L-Serine <=> Glycine + Hydroxypyruvate  (cytosol)
   Genes: WP_054696049.1
Subsystem: Glyoxylate and dicarboxylate metabolism

1. Ferredoxin-sulfite reductase, EC 1.8.7.1
   8 H+ + Sulfite + 6 Reduced ferredoxin => 3 H2O + Hydrogen sulfide + 6 Oxidized ferredoxin  (cytosol)
Subsystem: Sulfur Cysteine and methionine metabolism

1. Tag O reaction for initiation of teichoic acid
   2 H2O + UDP-N-acetyl-D-glucosamine => N-Acetyl-D-glucosamine + 2 H+ + Phosphate + UMP  (cytosol)
Subsystem: Cell wall biosynthesis

1. TMDSf, EC 2.1.1.45
   DUMP + Reduced FMN + 5,10-Methylenetetrahydrofolate => DTMP + FMN + 5,6,7,8-Tetrahydrofolate  (cytosol)
Subsystem: Nucleotide interconversion

1. UDP-N-acetyl-D-glucosamine 2-epimerase (Hydrolysis), EC 5.1.3.7
   H2O + UDP-N-acetyl-D-glucosamine => N-Acetyl-D-mannosamine + H+ + UDP  (cytosol)
   Genes: WP_083453853.1
Subsystem: Aminosugar metabolism

1. Urease, EC 3.5.1.5
   2 H+ + H2O + Urea => CO2 + 2 Ammonium  (cytosol)
Subsystem: UREA CYCLE